Prodigiosin biosynthesis - Chitinimonas arctica
KEGG pathway cari00333
Organism: Chitinimonas arctica (Prokaryotes > Bacteria > Betaproteobacteria > Chitinimonas)
Derived from the reference map by orthology, which does not show that the pathway is active here.
Class: Metabolism > Biosynthesis of other secondary metabolites

Undecylprodigiosin biosynthesis, L-proline => undecylprodigiosin (module M00838, partly present):
Step 1: L-Proline => L-Prolyl-[pcp]. L-Proline + Peptidyl-carrier protein + ATP <=> L-Prolyl-[pcp] + AMP + Diphosphate (R06746, EC 6.2.1.53). Catalysed by L-proline---[L-prolyl-carrier protein] ligase: FNU76_06130; peptidyl carrier protein: FNU76_06145.
Step 2: L-Prolyl-[pcp] => Pyrrole-2-carbonyl-[pcp]. L-Prolyl-[pcp] + 2 Electron-transferring flavoprotein <=> Pyrrole-2-carbonyl-[pcp] + 2 Reduced electron-transferring flavoprotein (R06747, EC 1.3.8.14). Catalysed by L-prolyl-PCP dehydrogenase: FNU76_06120.
Step 3: Pyrrole-2-carbonyl-[pcp] => Pyrrolyl-2-carboxyl-S-[acyl-carrier protein]. Pyrrole-2-carbonyl-[pcp] + Acyl-carrier protein <=> Pyrrolyl-2-carboxyl-S-[acyl-carrier protein] + Peptidyl-carrier protein (R11665, EC 2.3.1.-). Catalysed by beta-ketoacyl ACP synthase: FNU76_06125.
Step 4: Pyrrolyl-2-carboxyl-S-[acyl-carrier protein] => 4-Hydroxy-2,2'-bipyrrole-5-methanol. Pyrrolyl-2-carboxyl-S-[acyl-carrier protein] + Malonyl-CoA + L-Serine <=> 4-Hydroxy-2,2'-bipyrrole-5-methanol + CoA + Acyl-carrier protein + 2 CO2 + H2O (R11667). Catalysed by 4-hydroxy-2,2'-bipyrrole-5-methanol synthase: FNU76_06135.
Step 5: 4-Hydroxy-2,2'-bipyrrole-5-methanol => 4-Hydroxy-2,2'-bipyrrole-5-carbaldehyde. 4-Hydroxy-2,2'-bipyrrole-5-methanol + NADP+ <=> 4-Hydroxy-2,2'-bipyrrole-5-carbaldehyde + NADPH + H+ (R11668). Catalysed by 4-hydroxy-2,2'-bipyrrole-5-methanol dehydrogenase: FNU76_06110. Alternatively: 4-Hydroxy-2,2'-bipyrrole-5-methanol + NAD+ <=> 4-Hydroxy-2,2'-bipyrrole-5-carbaldehyde + NADH + H+ (R11669). Catalysed by 4-hydroxy-2,2'-bipyrrole-5-methanol dehydrogenase: FNU76_06110.
Step 6: 4-Hydroxy-2,2'-bipyrrole-5-carbaldehyde => 4-Methoxy-2,2'-bipyrrole-5-carbaldehyde. 4-Hydroxy-2,2'-bipyrrole-5-carbaldehyde + S-Adenosyl-L-methionine <=> 4-Methoxy-2,2'-bipyrrole-5-carbaldehyde + S-Adenosyl-L-homocysteine (R11670, EC 2.1.1.-). Catalysed by 4-hydroxy-2,2'-bipyrrole-5-carbaldehyde O-methyltransferase: FNU76_06080.
Step 7: New starting compound: Dodecanoyl-[acyl-carrier protein] => Dodecanoic acid. Reaction R04014. No gene is listed for this step.
Step 8: Dodecanoic acid => 4-Keto-2-undecylpyrroline. Reaction R11664. No gene is listed for this step.
Step 9: 4-Keto-2-undecylpyrroline => 2-Undecylpyrrole. Reaction R11663 or R11666. No gene is listed for this step.
Step 10: 4-Methoxy-2,2'-bipyrrole-5-carbaldehyde + 2-Undecylpyrrole => Undecylprodigiosin. 4-Methoxy-2,2'-bipyrrole-5-carbaldehyde + 2-Undecylpyrrole + ATP <=> Undecylprodigiosin + ADP + Orthophosphate (R11673). Catalysed by prodigiosin/undecylprodigiosin synthetase: FNU76_06075.

Further reactions:
4-Methoxy-2,2'-bipyrrole-5-carbaldehyde + 2-Methyl-3-n-amyl-pyrrole => Prodigiosin. 4-Methoxy-2,2'-bipyrrole-5-carbaldehyde + 2-Methyl-3-n-amyl-pyrrole + ATP <=> Prodigiosin + ADP + Orthophosphate (R11662). Catalysed by prodigiosin/undecylprodigiosin synthetase: FNU76_06075.
Malonyl-CoA => Dodecanoyl-[acyl-carrier protein]. Malonyl-CoA + Acetyl-CoA <=> Dodecanoyl-[acyl-carrier protein] (R11671). Catalysed by 3-oxoacyl-[acyl-carrier protein] reductase: FNU76_05625, fabG (FNU76_16350), fabG (FNU76_16885); enoyl-[acyl-carrier protein] reductase I: fabI (FNU76_04210), fabI (FNU76_17315); [acyl-carrier-protein] S-malonyltransferase: fabD (FNU76_16875), FNU76_21600.
